A KEGG organism pathway
Organism: Pectobacterium aroidearum (Prokaryotes > Bacteria > Enterobacteria > Pectobacterium)
Projected from a reference pathway through KEGG orthologs, so not all of it need apply to this organism.

Reactions:
  Digalactosylceramide => Galactosylceramide. Digalactosylceramide + H2O <=> Galactosylceramide + D-Galactose (R04019, EC 3.2.1.22). Catalysed by alpha-galactosidase: I2D83_18490.
  Lactosylceramide => Glucosylceramide. Lactosylceramide + H2O <=> Glucosylceramide + D-Galactose (R03355, EC 3.2.1.23). Catalysed by beta-galactosidase: I2D83_15190.
  alpha-D-Galactosyl-(1->4)-beta-D-galactosyl-(1->4)-beta-D-glucosyl-(1<->1)-ceramide => Lactosylceramide. alpha-D-Galactosyl-(1->4)-beta-D-galactosyl-(1->4)-beta-D-glucosyl-(1<->1)-ceramide + H2O <=> D-Galactose + Lactosylceramide (R03618, EC 3.2.1.22). Catalysed by alpha-galactosidase: I2D83_18490.

This pathway is Sphingolipid metabolism - Pectobacterium aroidearum.
KEGG pathway pari00600
Class: Metabolism > Lipid metabolism
